Organism: Lupinus albus
Source: MapMan bin assignment (PLAZA 5.0)

Genes assigned to this bin (3):
- Lalb_Chr07g0180481
- Lalb_Chr12g0199421
- Lalb_Chr13g0300211

MapMan bin: RNA processing > pre-mRNA splicing > U1/U2/U4/U5-associated Sm accessory ribonucleoprotein complex > component Sm-F
Identifier: 16.2.2.6
Parent bin: RNA processing > pre-mRNA splicing > U1/U2/U4/U5-associated Sm accessory ribonucleoprotein complex
